# Protein modification > lipidation > glycophosphatidylinositol (GPI) anchor addition > GPI transamidase complex > component PIG-T

Organism: Carica papaya
Source: MapMan bin assignment (PLAZA 5.0)

Genes assigned to this bin (1):
- Cpa.g.sc8.135

Identifier: 18.3.4.2.3
Parent bin: Protein modification > lipidation > glycophosphatidylinositol (GPI) anchor addition > GPI transamidase complex
